A KEGG organism pathway
Organism: Pseudomonas quebecensis (Prokaryotes > Bacteria > other Gammaproteobacteria > Pseudomonas)
Projected from a reference pathway through KEGG orthologs, so not all of it need apply to this organism.
Only part of this genome's gene assignments is listed here.

Reaction sequence 1 (genes listed for only part of it)
Step 1: Chorismate <=> 4-Hydroxybenzoate. Reaction R01302.
Step 2: 4-Hydroxybenzoate + all-trans-Polyprenyl diphosphate => 4-Hydroxy-3-polyprenylbenzoate. all-trans-Polyprenyl diphosphate + 4-Hydroxybenzoate <=> 4-Hydroxy-3-polyprenylbenzoate + Diphosphate (R05000, EC 2.5.1.39). Catalysed by 4-hydroxybenzoate polyprenyltransferase: ubiA (OSC50_25090).
Step 3: 4-Hydroxy-3-polyprenylbenzoate => 2-Polyprenylphenol. 2-Polyprenylphenol + CO2 <=> 4-Hydroxy-3-polyprenylbenzoate (R04985, EC 4.1.1.98). Catalysed by 4-hydroxy-3-polyprenylbenzoate decarboxylase: ubiD (OSC50_25785); flavin prenyltransferase: ubiX (OSC50_02230).
Step 4: 2-Polyprenylphenol => 2-Polyprenyl-6-hydroxyphenol. Reaction R08768.
Step 5: 2-Polyprenyl-6-hydroxyphenol => 2-Polyprenyl-6-methoxyphenol. 2-Polyprenyl-6-hydroxyphenol + S-Adenosyl-L-methionine <=> 2-Polyprenyl-6-methoxyphenol + S-Adenosyl-L-homocysteine (R08769, EC 2.1.1.222). Catalysed by 2-polyprenyl-6-hydroxyphenyl methylase / 3-demethylubiquinone-9 3-methyltransferase: ubiG (OSC50_16470).
Step 6: 2-Polyprenyl-6-methoxyphenol => 2-Methoxy-6-all-trans-polyprenyl-1,4-benzoquinol. 2-Polyprenyl-6-methoxyphenol + Oxygen <=> 2-Methoxy-6-all-trans-polyprenyl-1,4-benzoquinol + H2O (R12658, EC 1.14.13.-). Catalysed by 2-octaprenyl-6-methoxyphenol hydroxylase: ubiH (OSC50_25875).
Step 7: 2-Methoxy-6-all-trans-polyprenyl-1,4-benzoquinol => 5-Methoxy-2-methyl-3-(all-trans-polyprenyl)benzene-1,4-diol. S-Adenosyl-L-methionine + 2-Methoxy-6-all-trans-polyprenyl-1,4-benzoquinol <=> S-Adenosyl-L-homocysteine + 5-Methoxy-2-methyl-3-(all-trans-polyprenyl)benzene-1,4-diol (R09737, EC 2.1.1.201). Catalysed by demethylmenaquinone methyltransferase / 2-methoxy-6-polyprenyl-1,4-benzoquinol methylase: ubiE (OSC50_22790).
Step 8: 5-Methoxy-2-methyl-3-(all-trans-polyprenyl)benzene-1,4-diol => 3-Demethylubiquinol. Reaction R12067.
Step 9: 3-Demethylubiquinol => Ubiquinol. S-Adenosyl-L-methionine + 3-Demethylubiquinol <=> S-Adenosyl-L-homocysteine + Ubiquinol (R12657, EC 2.1.1.64). Catalysed by 2-polyprenyl-6-hydroxyphenyl methylase / 3-demethylubiquinone-9 3-methyltransferase: ubiG.

Further reactions
* 1,4-Dihydroxy-2-naphthoyl-CoA => 1,4-Dihydroxy-2-naphthoate. 1,4-Dihydroxy-2-naphthoyl-CoA + H2O <=> 1,4-Dihydroxy-2-naphthoate + CoA (R07262, EC 3.1.2.28). Catalysed by 1,4-dihydroxy-2-naphthoyl-CoA hydrolase: OSC50_15600.
* Demethylmenaquinol => Menaquinol. Demethylmenaquinol + S-Adenosyl-L-methionine <=> Menaquinol + S-Adenosyl-L-homocysteine (R09736, EC 2.1.1.163). Catalysed by demethylmenaquinone methyltransferase / 2-methoxy-6-polyprenyl-1,4-benzoquinol methylase: ubiE.
* Phylloquinone => Phylloquinol. Phylloquinone + NADH + H+ <=> Phylloquinol + NAD+ (R03816, EC 1.6.5.2). Catalysed by NAD(P)H dehydrogenase (quinone): wrbA (OSC50_09585).
* Menaquinone => Menaquinol. Menaquinone + H+ + NADH <=> Menaquinol + NAD+ (R02964, EC 1.6.5.2). Catalysed by NAD(P)H dehydrogenase (quinone): wrbA.
* 4-Hydroxybenzoyl-CoA => 4-Hydroxybenzoate. 4-Hydroxybenzoyl-CoA + H2O <=> 4-Hydroxybenzoate + CoA (R01301, EC 3.1.2.23). Catalysed by 4-hydroxybenzoyl-CoA thioesterase: ybgC (OSC50_04465).
* 2-Polyprenyl-6-methoxyphenol + Oxygen <=> 2-Polyprenyl-6-methoxy-1,4-benzoquinone + H2O (R08773, EC 1.14.13.-). Catalysed by 2-octaprenyl-6-methoxyphenol hydroxylase: ubiH.
* 2-Polyprenyl-6-methoxy-1,4-benzoquinone + S-Adenosyl-L-methionine <=> 2-Polyprenyl-3-methyl-6-methoxy-1,4-benzoquinone + S-Adenosyl-L-homocysteine (R08774). Catalysed by demethylmenaquinone methyltransferase / 2-methoxy-6-polyprenyl-1,4-benzoquinol methylase: ubiE.

This pathway is Ubiquinone and other terpenoid-quinone biosynthesis - Pseudomonas quebecensis.
KEGG pathway pqe00130
Class: Metabolism > Metabolism of cofactors and vitamins

Modules complete in this genome
* Ubiquinone biosynthesis, prokaryotes, chorismate (+ polyprenyl-PP) => ubiquinol (M00117)
